Glyoxylate and dicarboxylate metabolism in Pantoea alhagi

Class: Carbohydrate metabolism. Proteins placed by automatic annotation (unreviewed entries).

Member: 2-dehydro-3-deoxy-phosphogluconate aldolase (EC 4.1.2.14). Genes: B1H58_16110 (A0A1W6B8J9)
  2-dehydro-3-deoxy-6-phospho-D-gluconate = D-glyceraldehyde 3-phosphate + pyruvate [RHEA:17089]
